1-deoxy-D-xylulose 5-phosphate biosynthesis in Roseateles saccharophilus

Class: Metabolic intermediate biosynthesis. Proteins placed by automatic annotation (unreviewed entries).

Sub-pathway: 1-deoxy-D-xylulose 5-phosphate from D-glyceraldehyde 3-phosphate and pyruvate
Step 1 of 1: 1-deoxy-D-xylulose-5-phosphate synthase (EC 2.2.1.7). Genes: dxs (EV671_1010129, A0A4R3V4K6)
  D-glyceraldehyde 3-phosphate + pyruvate + H(+) = 1-deoxy-D-xylulose 5-phosphate + CO2 [RHEA:12605]
